Borreliella garinii FNG-2Z14
============================

Carbohydrate-active enzymes of this genome, by CAZy family (locus or protein name [GenBank protein]).
Taxonomy ID: 29519
Lineage: cellular organisms; Bacteria; Pseudomonadati; Spirochaetota; Spirochaetia; Spirochaetales; Borreliaceae; Borreliella
Glycoside Hydrolases (GH) in 7 proteins; GlycosylTransferases (GT) in 7 proteins; Carbohydrate Esterases (CE) in 1 proteins; Carbohydrate-Binding Modules (CBM) in 3 proteins

GH3 (2): PT137_03110 [WNZ74724.1]; PT137_00010 [WNZ74161.1]
GH23 (1): PT137_01285 [WNZ74938.1]
GH63 (1): PT137_01865 [WNZ74508.1]
GH77 (1): PT137_00805 (MalQ) [WNZ74310.1]
GH170 (1): PT137_04290 [WNZ74975.1]
GHnc (1): PT137_02630 [WNZ74641.1]
GT2 (2): PT137_02850 [WNZ74681.1]; PT137_00945 [WNZ74336.1]
GT4 (1): PT137_02250 [WNZ74577.1]
GT28 (1): PT137_03865 (MurG) [WNZ74858.1]
GT51 (1): PT137_03690 [WNZ74828.1]
GT119 (2): PT137_03625 (RodA) [WNZ74815.1]; PT137_01500 (FtsW) [WNZ74438.1]
CE9 (1): PT137_00730 (NagA) [WNZ74296.1]
CBM50 (1): PT137_03840 [WNZ74853.1]
CBM50+CBM50 (1): PT137_01300 [WNZ74399.1]
CBM50+CBM50+CBM50+CBM50+CBM50 (1): PT137_03140 [WNZ74729.1]